One subsystem of Gut microbiome atlas model msp_0565, a genome-scale metabolic model of unclassified Ruminococcaceae (metagenomic species pangenome msp_0565): 10 reactions.
The model file names no subsystems; reactions are grouped by the subsystem or pathway that their identifiers have in BiGG, VMH, KEGG or MetaCyc, so a group may be only a fragment of its pathway.

1. butyraldehyde:NAD+ oxidoreductase (CoA-acetylating), EC 1.2.1.10, 1.2.1.57
   NAD + CoA + Butanal -> NADH + H+ + Butyryl-CoA  (cytosol)

2. Butanoyl-CoA:orthophosphate butanoyltransferase, EC 2.3.1.19
   Phosphate + H+ + Butyryl-CoA <-> CoA + Butanoylphosphate  (cytosol)

3. ATP:butyrate 1-phosphotransferase, EC 2.7.2.7
   ADP + Butanoylphosphate -> ATP + H+ + Butyrate  (cytosol)

4. 4-Hydroxybutanoate:NAD+ oxidoreductase, EC 1.1.1.61
   NADH + H+ + 4-Oxobutanoate -> NAD + 4-Hydroxybutanoate  (cytosol)

5. acetyl-CoA: 4-hydroxybutanoate CoA transferase, EC 2.8.3.-
   Acetyl-CoA + 4-Hydroxybutanoate <-> Acetate + 4-Hydroxybutyryl-CoA  (cytosol)

6. 4-hydroxybutyryl-CoA dehydratase, EC 4.2.1.120
   4-Hydroxybutyryl-CoA <-> H2O + 3-Butenoyl-CoA  (cytosol)

7. Vinylacetyl-CoA delta3-delta2-isomerase, EC 5.3.3.3
   3-Butenoyl-CoA <-> Crotonyl-CoA  (cytosol)

8. rxn02527, EC 1.1.1.-
   NADH + H+ + Butanal -> NAD + n-Butanol  (cytosol)

9. rxn02528, EC 1.1.1.-
   NADPH + H+ + Butanal <-> NADP + n-Butanol  (cytosol)

10. 3-Butyn-1-al:NAD+ oxidoreductase, EC 1.2.1.3
   H2O + NAD + 3-Butyn-1-al -> NADH + 2 H+ + 3-Butynoate  (cytosol)

Subsystem: Butanoate metabolism